Pathway: Glycolysis / Gluconeogenesis - Pseudomonas agarici
KEGG pathway pagb00010
Organism: Pseudomonas agarici (Prokaryotes > Bacteria > other Gammaproteobacteria > Pseudomonas)
Genes are placed on KEGG's reference pathway by orthology. The organism may not use every step.
Only part of this genome's gene assignments is listed here.
Class: Metabolism > Carbohydrate metabolism

Glycolysis is the process of converting glucose into pyruvate and generating small amounts of ATP (energy) and NADH (reducing power). It is a central pathway that produces important precursor metabolites: six-carbon compounds of glucose-6P and fructose-6P and three-carbon compounds of glycerone-P, glyceraldehyde-3P, glycerate-3P, phosphoenolpyruvate, and pyruvate. Acetyl-CoA, another important precursor metabolite, is produced by oxidative decarboxylation of pyruvate. When the enzyme genes of this pathway are examined in completely sequenced genomes, the reaction steps of three-carbon compounds from glycerone-P to pyruvate form a conserved core module, which is found in almost all organisms and which sometimes contains operon structures in bacterial genomes. Gluconeogenesis is a synthesis pathway of glucose from noncarbohydrate precursors. It is essentially a reversal of glycolysis with minor variations of alternative paths.

Reactions:
- D-Glyceraldehyde 3-phosphate <=> 3-Phospho-D-glyceroyl phosphate. D-Glyceraldehyde 3-phosphate + Orthophosphate + NAD+ <=> 3-Phospho-D-glyceroyl phosphate + NADH + H+ (R01061, EC 1.2.1.12). Catalysed by glyceraldehyde 3-phosphate dehydrogenase (phosphorylating): gapA (AWM79_09490), AWM79_22290.
- 2-Phospho-D-glycerate <=> Phosphoenolpyruvate. 2-Phospho-D-glycerate <=> Phosphoenolpyruvate + H2O (R00658, EC 4.2.1.11). Catalysed by enolase 1/2/3: eno (AWM79_04250).
- Phosphoenolpyruvate => Pyruvate. ATP + Pyruvate <=> ADP + Phosphoenolpyruvate (R00200, EC 2.7.1.40). Catalysed by pyruvate kinase: AWM79_11875.
- D-Fructose 1,6-bisphosphate => D-Fructose 6-phosphate. D-Fructose 1,6-bisphosphate + H2O <=> D-Fructose 6-phosphate + Orthophosphate (R00762, EC 3.1.3.11). Catalysed by fructose-1,6-bisphosphatase I: AWM79_15000.
- Pyruvate + Thiamin diphosphate => 2-(alpha-Hydroxyethyl)thiamine diphosphate. Pyruvate + Thiamin diphosphate <=> 2-(alpha-Hydroxyethyl)thiamine diphosphate + CO2 (R00014, EC 1.2.4.1). Catalysed by pyruvate dehydrogenase E1 component: aceE (AWM79_19900).
- 2-(alpha-Hydroxyethyl)thiamine diphosphate + Enzyme N6-(lipoyl)lysine <=> [Dihydrolipoyllysine-residue acetyltransferase] S-acetyldihydrolipoyllysine + Thiamin diphosphate (R03270, EC 1.2.4.1). Catalysed by pyruvate dehydrogenase E1 component: aceE.
- Enzyme N6-(dihydrolipoyl)lysine <=> Enzyme N6-(lipoyl)lysine. Enzyme N6-(dihydrolipoyl)lysine + NAD+ <=> Enzyme N6-(lipoyl)lysine + NADH + H+ (R07618, EC 1.8.1.4). Catalysed by dihydrolipoyl dehydrogenase: AWM79_14615.
- alpha-D-Glucose 6-phosphate <=> beta-D-Glucose 6-phosphate (R02739, EC 5.1.3.15). Catalysed by glucose-6-phosphate 1-epimerase: AWM79_14020.
- Pyruvate <=> Phosphoenolpyruvate. ATP + Pyruvate + H2O <=> AMP + Phosphoenolpyruvate + Orthophosphate (R00199, EC 2.7.9.2). Catalysed by pyruvate, water dikinase: AWM79_23180.
- Acetate => Acetyl-CoA. ATP + Acetate + CoA <=> AMP + Diphosphate + Acetyl-CoA (R00235, EC 6.2.1.1). Catalysed by acetyl-CoA synthetase: AWM79_09130, AWM79_18345.

Modules complete in this genome:
- Glycolysis, core module involving three-carbon compounds (M00002)
- Gluconeogenesis, oxaloacetate => fructose-6P (M00003)
